Organism: Manihot esculenta
Source: MapMan bin assignment (MapMan store resource 540)

Genes assigned to this bin (3):
- LOC110600783 (kinesin-like protein KIN-12D)
- LOC110613794 (kinesin-like protein KIN-12E)
- manes.03g210500

MapMan bin: Cell division > cytokinesis > phragmoplast microtubule organization > regulatory protein (Kinesin-12) of phragmoplast integrity
Identifier: 13.4.3.7
Parent bin: Cell division > cytokinesis > phragmoplast microtubule organization
